Pyrimidine metabolism - Pandoraea fibrosis
KEGG pathway pfib00240
Organism: Pandoraea fibrosis (Prokaryotes > Bacteria > Betaproteobacteria > Pandoraea)
Derived from the reference map by orthology, which does not show that the pathway is active here.
Class: Metabolism > Nucleotide metabolism

Pyrimidine deoxyribonucleotide biosynthesis, UDP => dTTP (module M00938, complete in this genome)
Step 1: UDP => dUDP. dUDP + Thioredoxin disulfide + H2O <=> Thioredoxin + UDP (R02018, EC 1.17.4.1). Catalysed by ribonucleoside-diphosphate reductase alpha chain: PI93_006450; ribonucleoside-diphosphate reductase beta chain: PI93_006460.
Step 2: dUDP <=> dUTP. ATP + dUDP <=> ADP + dUTP (R02331, EC 2.7.4.6). Catalysed by nucleoside-diphosphate kinase: PI93_017790.
Step 3: dUTP => dUMP. dUTP + H2O <=> dUMP + Diphosphate (R02100, EC 3.6.1.23). Catalysed by dUTP diphosphatase: PI93_008740.
Step 4: dUMP => dTMP. dUMP + 5,10-Methylenetetrahydrofolate <=> Dihydrofolate + dTMP (R02101, EC 2.1.1.45). Catalysed by thymidylate synthase: PI93_019015.
Step 5: dTMP => dTDP. ATP + dTMP <=> ADP + dTDP (R02094, EC 2.7.4.9). Catalysed by dTMP kinase: PI93_014360.
Step 6: dTDP <=> dTTP. ATP + dTDP <=> ADP + dTTP (R02093, EC 2.7.4.6). Catalysed by nucleoside-diphosphate kinase: PI93_017790.

Pyrimidine ribonucleotide biosynthesis, UMP => UDP/UTP,CDP/CTP (module M00052, complete in this genome)
Step 1: UMP <=> UDP. ATP + UMP <=> ADP + UDP (R00158, EC 2.7.4.22). Catalysed by uridylate kinase: PI93_016605.
Step 2: UDP <=> UTP. ATP + UDP <=> ADP + UTP (R00156, EC 2.7.4.6). Catalysed by nucleoside-diphosphate kinase: PI93_017790.
Step 3: UTP => CTP. ATP + UTP + Ammonia <=> ADP + Orthophosphate + CTP (R00571, EC 6.3.4.2). Catalysed by CTP synthase: PI93_018615. Alternatively: ATP + UTP + L-Glutamine + H2O <=> ADP + Orthophosphate + CTP + L-Glutamate (R00573, EC 6.3.4.2). Catalysed by CTP synthase: PI93_018615.
Step 4: CTP <=> CDP. ATP + CDP <=> ADP + CTP (R00570, EC 2.7.4.6). Catalysed by nucleoside-diphosphate kinase: PI93_017790.

Deoxyribonucleotide biosynthesis, ADP/GDP/CDP/UDP => dATP/dGTP/dCTP/dUTP (module M00053, complete in this genome)
Step 1: ADP => dADP. dADP + Thioredoxin disulfide + H2O <=> Thioredoxin + ADP (R02017, EC 1.17.4.1). Catalysed by ribonucleoside-diphosphate reductase alpha chain: PI93_006450; ribonucleoside-diphosphate reductase beta chain: PI93_006460.
Step 2: dADP => dATP. ATP + dADP <=> ADP + dATP (R01137, EC 2.7.4.6). Catalysed by nucleoside-diphosphate kinase: PI93_017790.
Step 3: New starting compound: GDP => dGDP. dGDP + Thioredoxin disulfide + H2O <=> GDP + Thioredoxin (R02019, EC 1.17.4.1). Catalysed by ribonucleoside-diphosphate reductase alpha chain: PI93_006450; ribonucleoside-diphosphate reductase beta chain: PI93_006460.
Step 4: dGDP => dGTP. ATP + dGDP <=> ADP + dGTP (R01857, EC 2.7.4.6). Catalysed by nucleoside-diphosphate kinase: PI93_017790.
Step 5: New starting compound: CDP => dCDP. dCDP + Thioredoxin disulfide + H2O <=> Thioredoxin + CDP (R02024, EC 1.17.4.1). Catalysed by ribonucleoside-diphosphate reductase alpha chain: PI93_006450; ribonucleoside-diphosphate reductase beta chain: PI93_006460.
Step 6: dCDP <=> dCTP. ATP + dCDP <=> ADP + dCTP (R02326, EC 2.7.4.6). Catalysed by nucleoside-diphosphate kinase: PI93_017790.
Step 7: New starting compound: UDP => dUDP. Reaction R02018 (PI93_006450, PI93_006460), as in step 1 of module M00938.
Step 8: dUDP <=> dUTP. Reaction R02331 (PI93_017790), as in step 2 of module M00938.

De novo pyrimidine biosynthesis, glutamine (+ PRPP) => UMP (module M00051, partly present)
Step 1: L-Glutamine => Carbamoyl phosphate. 2 ATP + L-Glutamine + HCO3- + H2O <=> 2 ADP + Orthophosphate + L-Glutamate + Carbamoyl phosphate (R00575, EC 6.3.5.5). Catalysed by carbamoyl-phosphate synthase large subunit: carB (PI93_011520); carbamoyl-phosphate synthase small subunit: carA (PI93_011510).
Step 2: Carbamoyl phosphate => N-Carbamoyl-L-aspartate. Carbamoyl phosphate + L-Aspartate <=> Orthophosphate + N-Carbamoyl-L-aspartate (R01397, EC 2.1.3.2). Catalysed by aspartate carbamoyltransferase catalytic subunit: PI93_007080, PI93_011025.
Step 3: N-Carbamoyl-L-aspartate <=> (S)-Dihydroorotate. (S)-Dihydroorotate + H2O <=> N-Carbamoyl-L-aspartate (R01993, EC 3.5.2.3). Catalysed by dihydroorotase: pyrC (PI93_004070), PI93_007085.
Step 4: (S)-Dihydroorotate <=> Orotate. (S)-Dihydroorotate + Quinone <=> Orotate + Hydroquinone (R01868, EC 1.3.5.2). Catalysed by dihydroorotate dehydrogenase: PI93_017610. Alternatively: (S)-Dihydroorotate + NAD+ <=> Orotate + H+ + NADH (R01869, EC 1.3.1.14). Catalysed by dihydroorotate dehydrogenase electron transfer subunit: PI93_019250; dihydroorotate dehydrogenase (NAD+) catalytic subunit: PI93_019255.
Step 5: Orotate + 5-Phospho-alpha-D-ribose 1-diphosphate <=> Orotidine 5'-phosphate. Orotidine 5'-phosphate + Diphosphate <=> Orotate + 5-Phospho-alpha-D-ribose 1-diphosphate (R01870, EC 2.4.2.10). Catalysed by orotate phosphoribosyltransferase: PI93_023275.
Step 6: Orotidine 5'-phosphate => UMP. Orotidine 5'-phosphate <=> UMP + CO2 (R00965, EC 4.1.1.23). Catalysed by orotidine-5'-phosphate decarboxylase: pyrF (PI93_006570).

Further reactions
3-Ureidopropionate => beta-Alanine. 3-Ureidopropionate + H2O <=> beta-Alanine + CO2 + Ammonia (R00905, EC 3.5.1.6). Catalysed by beta-ureidopropionase / N-carbamoyl-L-amino-acid hydrolase: PI93_000720, PI93_002945, PI93_003715, PI93_012520, PI93_019260.
(R)-3-Ureidoisobutyrate => (R)-3-Amino-2-methylpropanoate. (R)-3-Ureidoisobutyrate + H2O <=> (R)-3-Amino-2-methylpropanoate + CO2 + Ammonia (R04666, EC 3.5.1.6). Catalysed by beta-ureidopropionase / N-carbamoyl-L-amino-acid hydrolase: PI93_000720, PI93_002945, PI93_003715, PI93_012520, PI93_019260.
Uracil => (Z)-3-Ureidoacrylate peracid. Uracil + Reduced FMN + Oxygen <=> (Z)-3-Ureidoacrylate peracid + FMN (R09936, EC 1.14.99.46). Catalysed by flavin reductase: PI93_008155.
(Z)-3-Ureidoacrylate peracid => (Z)-3-Peroxyaminoacrylate. (Z)-3-Ureidoacrylate peracid + H2O <=> (Z)-3-Peroxyaminoacrylate + Carbamate (R09947, EC 3.5.1.110). Catalysed by ureidoacrylate peracid hydrolase: PI93_011940.
3-Oxopropanoate => 3-Hydroxypropanoate. 3-Hydroxypropanoate + NADP+ <=> 3-Oxopropanoate + NADPH + H+ (R09289, EC 1.1.1.-). Catalysed by 3-hydroxypropanoate dehydrogenase: PI93_018790.
Uracil => UMP. UMP + Diphosphate <=> Uracil + 5-Phospho-alpha-D-ribose 1-diphosphate (R00966, EC 2.4.2.9). Catalysed by uracil phosphoribosyltransferase: PI93_009275.
UMP => Uridine. UMP + H2O <=> Uridine + Orthophosphate (R00963, EC 3.1.3.5). Catalysed by 5'-nucleotidase: PI93_003895; 5'/3'-nucleotidase: surE (PI93_017825).
Uridine <=> Uracil. Uridine + Orthophosphate <=> Uracil + alpha-D-Ribose 1-phosphate (R01876, EC 2.4.2.2). Catalysed by purine/pyrimidine-nucleoside phosphorylase: PI93_008565.
dUMP => dUDP. ATP + dUMP <=> ADP + dUDP (R02098, EC 2.7.4.9). Catalysed by dTMP kinase: PI93_014360.
dUMP => Deoxyuridine. dUMP + H2O <=> Deoxyuridine + Orthophosphate (R02102, EC 3.1.3.5). Catalysed by 5'-nucleotidase: PI93_003895; 5'/3'-nucleotidase: surE.
dTMP => Thymidine. dTMP + H2O <=> Thymidine + Orthophosphate (R01569, EC 3.1.3.5). Catalysed by 5'-nucleotidase: PI93_003895; 5'/3'-nucleotidase: surE.
Thymidine <=> Thymine + 2-Deoxy-D-ribose 1-phosphate. Thymidine + Orthophosphate <=> Thymine + 2-Deoxy-D-ribose 1-phosphate (R01570, EC 2.4.2.2). Catalysed by purine/pyrimidine-nucleoside phosphorylase: PI93_008565.
dTTP => dTMP. dTTP + H2O <=> dTMP + Diphosphate (R11323, EC 3.6.1.-). Catalysed by nucleoside triphosphate pyrophosphatase: PI93_009200.
Ureidoacrylate => Aminoacrylate + Carbamate. Ureidoacrylate + H2O <=> Aminoacrylate + Carbamate (R09980, EC 3.5.1.110). Catalysed by ureidoacrylate peracid hydrolase: PI93_011940.
UTP => UMP. UTP + H2O <=> UMP + Diphosphate (R00662, EC 3.6.1.-). Catalysed by nucleoside triphosphate pyrophosphatase: PI93_009200; UTP pyrophosphatase: PI93_005805.
CTP => CMP. CTP + H2O <=> CMP + Diphosphate (R00515, EC 3.6.1.-). Catalysed by nucleoside triphosphate pyrophosphatase: PI93_009200.
Cytosine => Uracil. Cytosine + H2O <=> Uracil + Ammonia (R00974, EC 3.5.4.1). Catalysed by cytosine/creatinine deaminase: PI93_014935.
Cytosine <=> Cytidine. Cytidine + Orthophosphate <=> Cytosine + alpha-D-Ribose 1-phosphate (R02296, EC 2.4.2.2). Catalysed by purine/pyrimidine-nucleoside phosphorylase: PI93_008565.
CMP => Cytidine. CMP + H2O <=> Cytidine + Orthophosphate (R00511, EC 3.1.3.5). Catalysed by 5'-nucleotidase: PI93_003895; 5'/3'-nucleotidase: surE.
CMP <=> CDP. ATP + CMP <=> ADP + CDP (R00512, EC 2.7.4.25). Catalysed by CMP/dCMP kinase: PI93_021935.
dCMP => Deoxycytidine. dCMP + H2O <=> Deoxycytidine + Orthophosphate (R01664, EC 3.1.3.5). Catalysed by 5'-nucleotidase: PI93_003895; 5'/3'-nucleotidase: surE.
dCMP <=> dCDP. ATP + dCMP <=> ADP + dCDP (R01665, EC 2.7.4.25). Catalysed by CMP/dCMP kinase: PI93_021935.
2'-Deoxy-5-hydroxymethylcytidine-5'-diphosphate => 2'-Deoxy-5-hydroxymethylcytidine-5'-triphosphate. 2'-Deoxy-5-hydroxymethylcytidine-5'-diphosphate + ATP <=> 2'-Deoxy-5-hydroxymethylcytidine-5'-triphosphate + ADP (R00139, EC 2.7.4.6). Catalysed by nucleoside-diphosphate kinase: PI93_017790.
dCTP => dUTP. dCTP + H2O <=> dUTP + Ammonia (R02325, EC 3.5.4.13). Catalysed by dCTP deaminase: PI93_021690.
5-Methylcytosine => Thymine. 5-Methylcytosine + H2O <=> Thymine + Ammonia (R01411, EC 3.5.4.1). Catalysed by cytosine/creatinine deaminase: PI93_014935.
3'-UMP => Uridine. 3'-UMP + H2O <=> Uridine + Orthophosphate (R01877, EC 3.1.3.6). Catalysed by 5'/3'-nucleotidase: surE.
3'-CMP => Cytidine. 3'-CMP + H2O <=> Cytidine + Orthophosphate (R02370, EC 3.1.3.6). Catalysed by 5'/3'-nucleotidase: surE.

Compounds on the reference map, across all species
UDP; DNA; RNA; CMP; CTP; L-Glutamine; UTP; Urea; beta-Alanine; UMP; Uracil; CDP; 5-Phospho-alpha-D-ribose 1-diphosphate; Carbamoyl phosphate; Thymine; Thymidine; 3-Oxopropanoate; dCMP; Orotate; Uridine; (S)-Dihydroorotate; dTDP; dTMP; dUMP; Cytosine; Malonate; 5,6-Dihydrouracil; N-Carbamoyl-L-aspartate; dCTP; dTTP; dUTP; Cytidine; Deoxyuridine; 2-Deoxy-D-ribose 1-phosphate; dCDP; Barbiturate; Deoxycytidine; 3',5'-Cyclic CMP; 3-Hydroxypropanoate; Orotidine 5'-phosphate; Pseudouridine 5'-phosphate; (R)-3-Amino-2-methylpropanoate; dUDP; 3'-UMP; Carbamate; Pseudouridine; Methylmalonate; 2',3'-Cyclic CMP; 2',3'-Cyclic UMP; 5-Methylcytosine; 3-Ureidopropionate; 5-Hydroxymethyldeoxycytidylate; 5-Methylbarbiturate; 3'-CMP; P1,P4-Bis(5'-uridyl) tetraphosphate; 2'-Deoxy-5-hydroxymethylcytidine-5'-diphosphate; 2'-Deoxy-5-hydroxymethylcytidine-5'-triphosphate; 3-Oxo-3-ureidopropanoate; (Z)-3-Ureidoacrylate peracid; (Z)-3-Peroxyaminoacrylate; Aminoacrylate; Ureidoacrylate; 3-Oxo-3-ureidoisobutyrate; (R)-5,6-Dihydrothymine; (R)-3-Ureidoisobutyrate; 3',5'-Cyclic UMP

Modules complete in this genome
Pyrimidine ribonucleotide biosynthesis, UMP => UDP/UTP,CDP/CTP (M00052)
Deoxyribonucleotide biosynthesis, ADP/GDP/CDP/UDP => dATP/dGTP/dCTP/dUTP (M00053)
Pyrimidine deoxyribonucleotide biosynthesis, UDP => dTTP (M00938)

Related pathways
Pentose phosphate pathway; Arginine biosynthesis; Alanine, aspartate and glutamate metabolism; Valine, leucine and isoleucine degradation; beta-Alanine metabolism
